Ether lipid biosynthesis in Otus sunia

Class: Glycerolipid metabolism. Proteins placed by automatic annotation (unreviewed entries).

Member: alkylglycerone-phosphate synthase (EC 2.5.1.26). Genes: ENSOSUG00000005887.1 (A0A8C8AMG9)
  a long chain fatty alcohol + a 1-acylglycerone 3-phosphate = a 1-O-alkylglycerone 3-phosphate + a long-chain fatty acid + H(+) [RHEA:36171]
  1-hexadecanoylglycerone 3-phosphate + hexadecan-1-ol = 1-O-hexadecylglycerone 3-phosphate + hexadecanoate + H(+) [RHEA:40659]
  1-hexadecanoylglycerone 3-phosphate + a long-chain fatty acid = a 1-acylglycerone 3-phosphate + hexadecanoate [RHEA:40727]
